Organism: Aquilegia oxysepala
Source: MapMan bin assignment (PLAZA 5.0)

Genes assigned to this bin (7):
Aqoxy1G02850, Aqoxy2G00409, Aqoxy5G00334, Aqoxy5G02206, Aqoxy6G01527, Aqoxy7G02247, Aqoxy7G03713

MapMan bin: Solute transport > carrier-mediated transport > DMT superfamily > NST-TPT group > nucleotide sugar transporter (UAfT)
Identifier: 24.2.1.1.10
Parent bin: Solute transport > carrier-mediated transport > DMT superfamily > NST-TPT group
